Organism: Amycolatopsis orientalis. Proteins placed by automatic annotation (unreviewed entries).

Sub-pathway: D-xylulose 5-phosphate from L-arabinose (bacterial route)
Step 1 of 3: L-arabinose isomerase (EC 5.3.1.4). Genes: araA (SD37_22045, A0A193C0W7)
  beta-L-arabinopyranose = L-ribulose [RHEA:14821]
Step 2 of 3: ribulokinase (EC 2.7.1.16). Genes: araB (SD37_22055, A0A193C0M7)
  L-ribulose + ATP = L-ribulose 5-phosphate + ADP + H(+) [RHEA:22072]
  D-ribulose + ATP = D-ribulose 5-phosphate + ADP + H(+) [RHEA:17601]

Pathway: L-arabinose degradation via L-ribulose (carbohydrate degradation) in Amycolatopsis orientalis.
